Ascorbate and aldarate metabolism - Chloroflexus aggregans
KEGG pathway cag00053
Organism: Chloroflexus aggregans (Prokaryotes > Bacteria > Chloroflexota > Chloroflexus)
Derived from the reference map by orthology, which does not show that the pathway is active here.
Class: Metabolism > Carbohydrate metabolism

[UDP-GlcA/GalA biosynthesis, UDP-Glc => UDP-GlcA => UDP-GalA (module M00999, complete in this genome)]
Step 1: UDP-glucose => UDP-glucuronate. UDP-glucose + H2O + 2 NAD+ <=> UDP-glucuronate + 2 NADH + 2 H+ (R00286, EC 1.1.1.22). Catalysed by UDPglucose 6-dehydrogenase: Cagg_1110.
Step 2: UDP-glucuronate <=> UDP-D-galacturonate (R01385, EC 5.1.3.6). Catalysed by UDP-glucuronate 4-epimerase: Cagg_0141, Cagg_1677.

[Modules complete in this genome]
  UDP-GlcA/GalA biosynthesis, UDP-Glc => UDP-GlcA => UDP-GalA (M00999)
